L-lysine degradation via saccharopine pathway in Williamwhitmania taraxaci

Class: Amino-acid degradation. Proteins placed by automatic annotation (unreviewed entries).

Sub-pathway: glutaryl-CoA from L-lysine
Step 6 of 6: dihydrolipoyllysine-residue succinyltransferase (EC 2.3.1.61). Genes: SAMN05216323_100433 (A0A1G6GUF0)
  N(6)-[(R)-dihydrolipoyl]-L-lysyl-[protein] + succinyl-CoA = N(6)-[(R)-S(8)-succinyldihydrolipoyl]-L-lysyl-[protein] + CoA [RHEA:15213]
